Organism: Sphingomonas prati. Proteins placed by automatic annotation (unreviewed entries).

Sub-pathway: UDP-N-acetyl-alpha-D-glucosamine from N-acetyl-alpha-D-glucosamine 1-phosphate
Step 1 of 1: UDP-N-acetylglucosamine diphosphorylase (EC 2.7.7.23); glucosamine-1-phosphate N-acetyltransferase (EC 2.3.1.157). Genes: glmU (FHS99_002580, A0A7W9F229)
  N-acetyl-alpha-D-glucosamine 1-phosphate + UTP + H(+) = UDP-N-acetyl-alpha-D-glucosamine + diphosphate [RHEA:13509]
  alpha-D-glucosamine 1-phosphate + acetyl-CoA = N-acetyl-alpha-D-glucosamine 1-phosphate + CoA + H(+) [RHEA:13725]

Pathway: UDP-N-acetyl-alpha-D-glucosamine biosynthesis (nucleotide-sugar biosynthesis) in Sphingomonas prati.
